Lipoprotein biosynthesis (diacylglyceryl transfer) in Muricomes intestini

Class: Protein modification. Proteins placed by automatic annotation (unreviewed entries).

Member: phosphatidylglycerol--prolipoprotein diacylglyceryl transferase (EC 2.5.1.145). Genes: lgt (EDD59_12128, A0A4V2URB2)
  L-cysteinyl-[prolipoprotein] + a 1,2-diacyl-sn-glycero-3-phospho-(1'-sn-glycerol) = an S-1,2-diacyl-sn-glyceryl-L-cysteinyl-[prolipoprotein] + sn-glycerol 1-phosphate + H(+) [RHEA:56712]
